L-lysine degradation via saccharopine pathway in Marinobacter antarcticus

Class: Amino-acid degradation. Proteins placed by automatic annotation (unreviewed entries).

Sub-pathway: glutaryl-CoA from L-lysine
Step 6 of 6: dihydrolipoyllysine-residue succinyltransferase (EC 2.3.1.61). Genes: SAMN05216369_2583 (A0A1M6U4C1)
  N(6)-[(R)-dihydrolipoyl]-L-lysyl-[protein] + succinyl-CoA = N(6)-[(R)-S(8)-succinyldihydrolipoyl]-L-lysyl-[protein] + CoA [RHEA:15213]
